AMP biosynthesis via de novo pathway in Rhizobium metallidurans

Class: Purine metabolism. Proteins placed by automatic annotation (unreviewed entries).

Sub-pathway: AMP from IMP
Step 1 of 2: adenylosuccinate synthase (EC 6.3.4.4). Genes: purA (GGQ67_002671, A0A7W6GBP0)
  IMP + L-aspartate + GTP = N(6)-(1,2-dicarboxyethyl)-AMP + GDP + phosphate + 2 H(+) [RHEA:15753]
Step 2 of 2: adenylosuccinate lyase (EC 4.3.2.2). Genes: GGQ67_003984 (A0A7W6GCN5)
  (2S)-2-[5-amino-1-(5-phospho-beta-D-ribosyl)imidazole-4-carboxamido]succinate = 5-amino-1-(5-phospho-beta-D-ribosyl)imidazole-4-carboxamide + fumarate [RHEA:23920]
  N(6)-(1,2-dicarboxyethyl)-AMP = fumarate + AMP [RHEA:16853]
